Nucleotide Salvage Pathway in Acidibacillus ferrooxidans SLC66
Subsystem of EMBL GEMs Acidibacillus ferrooxidans SLC66, a genome-scale metabolic model of Acidibacillus ferrooxidans SLC66. It holds 83 reactions and 46 genes.
The model file names no subsystems; reactions are grouped by the subsystem or pathway that their identifiers have in BiGG, VMH, KEGG or MetaCyc, so a group may be only a fragment of its pathway.

reaction | equation | compartment | EC | gene rule | PMID
Adenylate kinase | AMP + ATP <-> 2 ADP | cytosol | 2.7.4.3 | WP_067561614.1 | -
Adentylate kinase (GTP) | AMP + GTP <-> ADP + GDP | cytosol | 2.7.4.4 | WP_079290061.1 | -
Adenylate cyclase | ATP -> CAMP + Diphosphate | cytosol | 4.6.1.1 | WP_067567137.1 | -
3',5'-cyclic-nucleotide phosphodiesterase | CAMP + H2O -> AMP + H+ | cytosol | 3.1.4.53 | WP_067560521.1 | -
ATP amine hydrolysis (spontaneous) | ATP + H+ + H2O -> ITP + Ammonium | cytosol | 3.5.4.18 | none (spontaneous) | -
Nucleoside-triphosphatase (ITP) | H2O + ITP -> H+ + IDP + Phosphate | cytosol | 3.6.1.5 | WP_079290477.1 | -
Nucleoside triphosphate pyrophosphorylase (itp) | H2O + ITP -> H+ + IMP + Diphosphate | cytosol | 3.6.1.8 | WP_067561258.1 or WP_067565814.1 | -
5'-nucleotidase (IMP) | H2O + IMP -> Inosine + Phosphate | cytosol | 3.1.3.5 | WP_067562906.1 or WP_067564887.1 | -
Purine-nucleoside phosphorylase (Inosine) | Inosine + Phosphate <-> Hypoxanthine + Alpha-D-Ribose 1-phosphate | cytosol | 2.4.2.15 | WP_067563924.1 | -
Hypoxanthine dehydrogenase | H2O + Hypoxanthine + NAD+ -> H+ + NADH + Xanthine | cytosol | 1.17.1.4 | WP_067565695.1 or WP_067566707.1 | -
Purine-nucleoside phosphorylase (Xanthosine) | Phosphate + Xanthosine <-> Alpha-D-Ribose 1-phosphate + Xanthine | cytosol | 2.4.2.1 | WP_067563924.1 | -
Purine-nucleoside phosphorylase (Adenosine) | Adenosine + Phosphate <-> Adenine + Alpha-D-Ribose 1-phosphate | cytosol | 2.4.2.1 | WP_067563924.1 | -
Adenine phosphoribosyltransferase | Adenine + 5-Phospho-alpha-D-ribose 1-diphosphate -> AMP + Diphosphate | cytosol | 2.4.2.8 | WP_067565951.1 | -
Purine-nucleoside phosphorylase (Deoxyadenosine) | Deoxyadenosine + Phosphate <-> 2-Deoxy-D-ribose 1-phosphate + Adenine | cytosol | 2.4.2.1 | WP_067563924.1 | -
Deoxyuridine phosphorylase | Deoxyuridine + Phosphate <-> 2-Deoxy-D-ribose 1-phosphate + Uracil | cytosol | 2.4.2.4 | WP_067561786.1 | -
Purine-nucleoside phosphorylase (Deoxyguanosine) | Deoxyguanosine + Phosphate <-> 2-Deoxy-D-ribose 1-phosphate + Guanine | cytosol | 2.4.2.4 | WP_067563924.1 | -
Purine-nucleoside phosphorylase (Deoxyinosine) | Deoxyinosine + Phosphate <-> 2-Deoxy-D-ribose 1-phosphate + Hypoxanthine | cytosol | 2.4.2.4 | WP_067563924.1 | -
Thymidine phosphorylase | Phosphate + Thymidine <-> 2-Deoxy-D-ribose 1-phosphate + Thymine | cytosol | 2.4.2.4 | WP_067561786.1 | -
Hypoxanthine phosphoribosyltransferase (Hypoxanthine) | Hypoxanthine + 5-Phospho-alpha-D-ribose 1-diphosphate -> IMP + Diphosphate | cytosol | 2.4.2.8 | WP_067561408.1 | -
Guanine phosphoribosyltransferase | Guanine + 5-Phospho-alpha-D-ribose 1-diphosphate -> GMP + Diphosphate | cytosol | 2.4.2.8 | WP_067561408.1 or WP_067565951.1 | -
Guanylate kinase (GMP:ATP) | ATP + GMP <-> ADP + GDP | cytosol | 2.7.4.8 | WP_067561301.1 or WP_079290061.1 | -
5'-nucleotidase (GMP) | GMP + H2O -> Guanosine + Phosphate | cytosol | 3.1.3.5 | WP_067562906.1 or WP_067564887.1 | -
Purine-nucleoside phosphorylase (Guanosine) | Guanosine + Phosphate <-> Guanine + Alpha-D-Ribose 1-phosphate | cytosol | 2.4.2.15 | WP_067563924.1 | -
Pyrimidine-nucleoside phosphorylase (uracil) | Phosphate + Uridine <-> Alpha-D-Ribose 1-phosphate + Uracil | cytosol | 2.4.2.3 | WP_067561786.1 | -
Uracil phosphoribosyltransferase | 5-Phospho-alpha-D-ribose 1-diphosphate + Uracil -> Diphosphate + UMP | cytosol | 2.4.2.9 | WP_067564088.1 or WP_079290499.1 | -
5'-nucleotidase (UMP) | H2O + UMP -> Phosphate + Uridine | cytosol | 3.1.3.5 | WP_067562906.1 or WP_067564887.1 or WP_067566063.1 | -
UMP kinase | ATP + UMP <-> ADP + UDP | cytosol | 2.7.4.4 | WP_067562770.1 or WP_067953117.1 | -
Xanthine dehydrogenase | H2O + NAD+ + Xanthine -> H+ + NADH + Urate | cytosol | 1.17.1.4 | WP_067565695.1 or WP_067566707.1 | -
Cytosine deaminase | Cytosine + H+ + H2O -> Ammonium + Uracil | cytosol | 3.5.4.1 | WP_067564017.1 or WP_067952936.1 | -
Cytidylate kinase (CMP) | ATP + CMP <-> ADP + CDP | cytosol | 2.7.4.25 | WP_067953117.1 | -
Nucleoside-diphosphate kinase (ATP:CDP) | ATP + CDP <-> ADP + CTP | cytosol | 2.7.4.6 | WP_067561962.1 | -
Nucleoside-triphosphatase (CTP) | CTP + H2O -> CDP + H+ + Phosphate | cytosol | 3.6.1.5 | WP_079290477.1 | -
Ribonucleoside-diphosphate reductase (CDP) | CDP + Reduced thioredoxin -> DCDP + H2O + Oxidized thioredoxin | cytosol | 1.17.4.1 | WP_067561347.1 or WP_067564311.1 or WP_082864667.1 | -
Cytidylate kinase (dCMP) | ATP + DCMP <-> ADP + DCDP | cytosol | 2.7.4.25 | WP_067953117.1 | -
Nucleoside-diphosphate kinase (ATP:dCDP) | ATP + DCDP <-> ADP + DCTP | cytosol | 2.7.4.6 | WP_067561962.1 | -
DCTP deaminase | DCTP + H+ + H2O -> DUTP + Ammonium | cytosol | 3.5.4.13 | WP_067563340.1 | -
DUTP diphosphatase | DUTP + H2O -> DUMP + H+ + Diphosphate | cytosol | 3.6.1.23 | WP_067562829.1 | -
5'-nucleotidase (dUMP) | DUMP + H2O -> Deoxyuridine + Phosphate | cytosol | 3.1.3.89 | WP_067562906.1 or WP_067564887.1 or WP_067566063.1 | -
Thymidylate synthase | DUMP + 5,10-Methylenetetrahydrofolate -> 7,8-Dihydrofolate + DTMP | cytosol | 2.1.1.45 | WP_067566639.1 | -
DTMP kinase | ATP + DTMP <-> ADP + DTDP | cytosol | 2.7.4.9 | WP_067560410.1 or WP_067560411.1 or WP_067563957.1 | -
Nucleoside-diphosphate kinase (ATP:dTDP) | ATP + DTDP <-> ADP + DTTP | cytosol | 2.7.4.6 | WP_067561962.1 | -
Nucleoside triphosphate pyrophosphorylase (dttp) | DTTP + H2O -> DTMP + H+ + Diphosphate | cytosol | 3.6.1.19 | WP_067561258.1 | -
5'-nucleotidase (dTMP) | DTMP + H2O -> Phosphate + Thymidine | cytosol | 3.1.3.89 | WP_067562906.1 or WP_067564887.1 or WP_067566063.1 | -
Thymidine kinase (ATP:thymidine) | ATP + Thymidine -> ADP + DTMP + H+ | cytosol | 2.7.1.21 | - | -
Uridylate kinase (dUMP) | ATP + DUMP <-> ADP + DUDP | cytosol | 2.7.4.9 | WP_067562770.1 or WP_067953117.1 | -
Nucleoside-diphosphate kinase (ATP:dUDP) | ATP + DUDP <-> ADP + DUTP | cytosol | 2.7.4.6 | WP_067561962.1 | -
Nucleoside triphosphate pyrophosphorylase (dctp) | DCTP + H2O -> DCMP + H+ + Diphosphate | cytosol | 3.6.1.65 | WP_067561258.1 or WP_067567437.1 | -
5'-nucleotidase (dCMP) | DCMP + H2O -> Deoxycytidine + Phosphate | cytosol | 3.1.3.89 | WP_067562906.1 or WP_067564887.1 | -
Deoxycytidine deaminase | Deoxycytidine + H+ + H2O -> Deoxyuridine + Ammonium | cytosol | 3.5.4.5 | WP_067564844.1 | -
Nucleoside triphosphate pyrophosphorylase (ctp) | CTP + H2O -> CMP + H+ + Diphosphate | cytosol | 3.6.1.8 | WP_067561258.1 or WP_067567437.1 | -
Ribonucleoside triphosphate reductase  CTP | CTP + Reduced thioredoxin -> DCTP + H2O + Oxidized thioredoxin | cytosol | 1.17.4.2 | WP_067952494.1 | -
Diguanylate cyclase | 2 GTP -> 2 Diphosphate + Cyclic diguanosine monophosphate | cytosol | - | WP_067560521.1 or WP_067560679.1 or WP_067560809.1 or WP_067560851.1 or WP_067561909.1 or WP_067563395.1 or WP_067564481.1 or WP_067564790.1 or WP_082806809.1 | -
GTP amine hydrolysis (spontaneous) | GTP + H+ + H2O -> Ammonium + XTP | cytosol | - | none (spontaneous) | -
Nucleoside triphosphate pyrophosphorylase (xtp) | H2O + XTP -> H+ + Diphosphate + Xanthosine 5'-phosphate | cytosol | 3.6.1.66 | WP_067565814.1 | -
5'-nucleotidase (XMP) | H2O + Xanthosine 5'-phosphate -> Phosphate + Xanthosine | cytosol | 3.1.3.5 | WP_067562906.1 or WP_067564887.1 | -
Linear diguanylate phosphodiesterase | H2O + 5-Phosphoguanylyl(3->5)guanosine -> 2 GMP + H+ | cytosol | - | - | -
Nucleoside-diphosphate kinase (ATP:GDP) | ATP + GDP <-> ADP + GTP | cytosol | 2.7.4.6 | WP_067561962.1 | -
Nucleoside-diphosphate kinase (ATP:UDP) | ATP + UDP <-> ADP + UTP | cytosol | 2.7.4.6 | WP_067561962.1 | -
Nucleoside triphosphate pyrophosphorylase (utp) | H2O + UTP -> H+ + Diphosphate + UMP | cytosol | 3.6.1.8 | WP_067561258.1 | -
Ribonucleoside triphosphate reductase  UTP | Reduced thioredoxin + UTP -> DUTP + H2O + Oxidized thioredoxin | cytosol | 1.17.4.2 | WP_067952494.1 | -
Nicotinate-nucleotide adenylyltransferase | ATP + H+ + Nicotinate D-ribonucleotide <-> Deamino-NAD+ + Diphosphate | cytosol | 2.7.7.18 | - | -
5'-nucleotidase (CMP) | CMP + H2O -> Cytidine + Phosphate | cytosol | 3.1.3.91 | WP_067562906.1 or WP_067564887.1 | -
Cytidine deaminase | Cytidine + H+ + H2O -> Ammonium + Uridine | cytosol | 3.5.4.5 | WP_067564844.1 | -
5'-nucleotidase (AMP) | AMP + H2O -> Adenosine + Phosphate | cytosol | 3.1.3.5 | WP_067562906.1 or WP_067564887.1 | -
Nucleoside-triphosphatase (GTP) | GTP + H2O -> GDP + H+ + Phosphate | cytosol | 3.6.5.6 | WP_079290477.1 | -
Nucleoside triphosphate pyrophosphorylase (gtp) | GTP + H2O -> GMP + H+ + Diphosphate | cytosol | 3.6.1.8 | WP_067561258.1 or WP_067562376.1 | -
Nucleoside triphosphate pyrophosphorylase (atp) | ATP + H2O -> AMP + H+ + Diphosphate | cytosol | 3.6.1.8 | WP_067561258.1 | -
Ribonucleoside-diphosphate reductase (ADP) | ADP + Reduced thioredoxin -> DADP + H2O + Oxidized thioredoxin | cytosol | 1.17.4.1 | WP_067561347.1 or WP_067564311.1 or WP_082864667.1 | -
Deoxyadenylate kinase | ATP + DAMP <-> ADP + DADP | cytosol | 2.7.4.3 | WP_067561350.1 or WP_067561614.1 | -
Nucleoside-diphosphate kinase (ATP:dADP) | ATP + DADP <-> ADP + DATP | cytosol | 2.7.4.6 | WP_067561962.1 | -
DATP amine hydrolysis (spontaneous) | DATP + H+ + H2O -> DITP + Ammonium | cytosol | - | none (spontaneous) | -
Nucleoside triphosphate pyrophosphorylase (ditp) | DITP + H2O -> DIMP + H+ + Diphosphate | cytosol | 3.6.1.66 | WP_067561258.1 or WP_067565814.1 | -
5'-nucleotidase (dIMP) | DIMP + H2O -> Deoxyinosine + Phosphate | cytosol | - | - | -
Nucleoside triphosphate pyrophosphorylase (datp) | DATP + H2O -> DAMP + H+ + Diphosphate | cytosol | 3.6.1.19 | WP_067561258.1 | -
5'-nucleotidase (dAMP) | DAMP + H2O -> Deoxyadenosine + Phosphate | cytosol | 3.1.3.89 | WP_067562906.1 or WP_067564887.1 | -
Ribonucleoside-diphosphate reductase (GDP) | GDP + Reduced thioredoxin -> DGDP + H2O + Oxidized thioredoxin | cytosol | 1.17.4.1 | WP_067561347.1 or WP_067564311.1 or WP_082864667.1 | -
Deoxyguanylate kinase (dGMP:ATP) | ATP + DGMP <-> ADP + DGDP | cytosol | 2.7.4.8 | WP_067561301.1 or WP_079290061.1 | -
Nucleoside-diphosphate kinase (ATP:dGDP) | ATP + DGDP <-> ADP + DGTP | cytosol | 2.7.4.6 | WP_067561962.1 | -
Nucleoside triphosphate pyrophosphorylase (dgtp) | DGTP + H2O -> DGMP + H+ + Diphosphate | cytosol | 3.6.1.19 | WP_067561258.1 or WP_067562376.1 | -
5'-nucleotidase (dGMP) | DGMP + H2O -> Deoxyguanosine + Phosphate | cytosol | 3.1.3.89 | WP_067562906.1 or WP_067564887.1 | -
Ribonucleoside-diphosphate reductase (UDP) | Reduced thioredoxin + UDP -> DUDP + H2O + Oxidized thioredoxin | cytosol | 1.17.4.1 | WP_067561347.1 or WP_067564311.1 or WP_082864667.1 | -
Ribonucleoside triphosphate reductase  ATP | ATP + Reduced thioredoxin -> DATP + H2O + Oxidized thioredoxin | cytosol | 1.17.4.2 | WP_067952494.1 | -
Ribonucleoside triphosphate reductase  GTP | GTP + Reduced thioredoxin -> DGTP + H2O + Oxidized thioredoxin | cytosol | 1.17.4.2 | WP_067952494.1 | -